Organism: Homo sapiens

Components:
CCL14 (C-C motif chemokine 14, UniProt Q16627)
DNLZ (DNL-type zinc finger protein, UniProt Q5SXM8)
SERPINB11 (Serpin B11, UniProt Q96P15)

hu.MAP: huMAP3_14731.1
Evidence: machine learning method evidence used in automatic assertion (ECO:0008004)

Complex: Predicted complex CCL14-DNLZ-SERPINB11
Complex Portal accession: CPX-25079